Gut microbiome atlas model msp_1183: Phenylalanine metabolism
Organism: unclassified Lachnoclostridium (metagenomic species pangenome msp_1183)
5 reactions.
The model file names no subsystems; reactions are grouped by the subsystem or pathway that their identifiers have in BiGG, VMH, KEGG or MetaCyc, so a group may be only a fragment of its pathway.

1. acetaldehyde:NAD+ oxidoreductase (CoA-acetylating), EC 1.2.1.10
   NAD + CoA + Acetaldehyde → NADH + Acetyl-CoA + H+  (cytosol)

2. L-Phenylalanine:2-oxoglutarate aminotransferase, EC 2.6.1.1, 2.6.1.1, 2.6.1.9, 2.6.1.5, 2.6.1.57, 2.6.1.58, 2.6.1.9
   2-Oxoglutarate + L-Phenylalanine ⇌ L-Glutamate + Phenylpyruvate  (cytosol)

3. 4-hydroxy-2-oxopentanoate pyruvate-lyase, EC 4.1.3.39
   Pyruvate + Acetaldehyde ⇌ 4-Hydroxy-2-oxovalerate  (cytosol)

4. N-Benzoylglycine amidohydrolase, EC 3.5.1.32
   H2O + Hippurate ⇌ Glycine + Benzoate  (cytosol)

5. (3S)-3-hydroxyacyl-CoA hydro-lyase, EC 4.2.1.17
   H2O + 5-Carboxy-2-pentenoyl-CoA → (3S)-3-Hydroxyadipyl-CoA  (cytosol)